MapMan bin: Protein modification > phosphorylation > protein serine/threonine phosphatase superfamily > PPM/PP2C Mn/Mg-dependent phosphatase families > clade B phosphatase
Species: Elaeis guineensis
Database: MapMan bin assignment (PLAZA 5.0)
Identifier: 18.4.25.2.2
Parent bin: Protein modification > phosphorylation > protein serine/threonine phosphatase superfamily > PPM/PP2C Mn/Mg-dependent phosphatase families

Genes assigned to this bin (4):
- p5.00_sc00263_p0035
- p5.00_sc00045_p0014
- p5.00_sc00033_p0043
- p5.00_sc00121_p0022
